TMEM50A: predicted functional interactions
Reactome functional interaction network. Organism: Homo sapiens.

TMEM50A has a predicted functional interaction (classifier score) with LEPROT (0.92), LEPROTL1 (0.93).